A KEGG organism pathway
Organism: Paenibacillus mucilaginosus KNP414 (Prokaryotes > Bacteria > Bacilli > Paenibacillus)
Derived from the reference map by orthology, which does not show that the pathway is active here.

[Reaction sequence 1]
Step 1: L-Glutamate => L-Glutamyl-tRNA(Glu). tRNA(Glu) + L-Glutamate + ATP <=> L-Glutamyl-tRNA(Glu) + Diphosphate + AMP (R05578, EC 6.1.1.17). Catalysed by glutamyl-tRNA synthetase: KNP414_07456, gluQ (KNP414_07848).
Step 2: L-Glutamyl-tRNA(Glu) => (S)-4-Amino-5-oxopentanoate. L-Glutamyl-tRNA(Glu) + NADPH + H+ <=> (S)-4-Amino-5-oxopentanoate + tRNA(Glu) + NADP+ (R04109, EC 1.2.1.70). Catalysed by glutamyl-tRNA reductase: hemA (KNP414_06472).
Step 3: (S)-4-Amino-5-oxopentanoate => 5-Aminolevulinate. 5-Aminolevulinate <=> (S)-4-Amino-5-oxopentanoate (R02272, EC 5.4.3.8). Catalysed by glutamate-1-semialdehyde 2,1-aminomutase: hemL1 (KNP414_00583), hemL2 (KNP414_06463).
Step 4: 5-Aminolevulinate => Porphobilinogen. 2 5-Aminolevulinate <=> Porphobilinogen + 2 H2O (R00036, EC 4.2.1.24). Catalysed by porphobilinogen synthase: hemB (KNP414_06466).
Step 5: Porphobilinogen => Hydroxymethylbilane. 4 Porphobilinogen + H2O <=> Hydroxymethylbilane + 4 Ammonia (R00084, EC 2.5.1.61). Catalysed by hydroxymethylbilane synthase: hemC (KNP414_06468).
Step 6: Hydroxymethylbilane => Uroporphyrinogen III. Hydroxymethylbilane <=> Uroporphyrinogen III + H2O (R03165, EC 4.2.1.75). Catalysed by uroporphyrinogen-III synthase: KNP414_06881; uroporphyrinogen III methyltransferase / synthase: KNP414_06467.
Step 7: Uroporphyrinogen III => Coproporphyrinogen III. Uroporphyrinogen III <=> Coproporphyrinogen III + 4 CO2 (R03197, EC 4.1.1.37). Catalysed by uroporphyrinogen decarboxylase: hemE (KNP414_06465).
Step 8: Coproporphyrinogen III => Protoporphyrinogen IX. Coproporphyrinogen III + 2 S-Adenosyl-L-methionine <=> Protoporphyrinogen IX + 2 CO2 + 2 L-Methionine + 2 5'-Deoxyadenosine (R06895, EC 1.3.98.3). Catalysed by oxygen-independent coproporphyrinogen III oxidase: KNP414_04309.
Step 9: Protoporphyrinogen IX => Protoporphyrin. Protoporphyrinogen IX + 3 Oxygen <=> Protoporphyrin + 3 Hydrogen peroxide (R03222, EC 1.3.3.4). Catalysed by protoporphyrinogen/coproporphyrinogen III oxidase: KNP414_05149, KNP414_05232.
Step 10: Protoporphyrin => Heme. Protoporphyrin + Fe2+ <=> Heme + 2 H+ (R00310, EC 4.98.1.1). Catalysed by protoporphyrin/coproporphyrin ferrochelatase: KNP414_06464.

[Reaction sequence 2]
Step 1: L-Glutamyl-tRNA(Glu) => (S)-4-Amino-5-oxopentanoate. Reaction R04109 (hemA), as in step 2 of reaction sequence 1.
Step 2: (S)-4-Amino-5-oxopentanoate => 5-Aminolevulinate. Reaction R02272 (hemL1, hemL2), as in step 3 of reaction sequence 1.
Step 3: 5-Aminolevulinate => Porphobilinogen. Reaction R00036 (hemB), as in step 4 of reaction sequence 1.
Step 4: Porphobilinogen => Hydroxymethylbilane. Reaction R00084 (hemC), as in step 5 of reaction sequence 1.
Step 5: Hydroxymethylbilane => Uroporphyrinogen III. Reaction R03165 (KNP414_06881, KNP414_06467), as in step 6 of reaction sequence 1.
Step 6: Uroporphyrinogen III => Coproporphyrinogen III. Reaction R03197 (hemE), as in step 7 of reaction sequence 1.
Step 7: Coproporphyrinogen III => Coproporphyrin III. Coproporphyrinogen III + 3 Oxygen <=> Coproporphyrin III + 3 Hydrogen peroxide (R04178, EC 1.3.3.15). Catalysed by protoporphyrinogen/coproporphyrinogen III oxidase: KNP414_05149, KNP414_05232.
Step 8: Coproporphyrin III => Fe-coproporphyrin III. Fe-coproporphyrin III + 2 H+ <=> Coproporphyrin III + Fe2+ (R11329, EC 4.99.1.9). Catalysed by protoporphyrin/coproporphyrin ferrochelatase: KNP414_06464.
Step 9: Fe-coproporphyrin III => Heme. Fe-coproporphyrin III + 2 Hydrogen peroxide <=> Heme + 2 CO2 + 4 H2O (R11522, EC 1.3.98.5). Catalysed by hydrogen peroxide-dependent heme synthase: KNP414_03744.

[Reaction sequence 3]
Step 1: Uroporphyrinogen III => Precorrin 2. 2 S-Adenosyl-L-methionine + Uroporphyrinogen III <=> 2 S-Adenosyl-L-homocysteine + Precorrin 2 (R03194, EC 2.1.1.107). Catalysed by uroporphyrinogen III methyltransferase / synthase: KNP414_06467.
Step 2: Precorrin 2 => Sirohydrochlorin. Precorrin 2 + NAD+ <=> Sirohydrochlorin + NADH + H+ (R03947, EC 1.3.1.76). Catalysed by precorrin-2 dehydrogenase: KNP414_06470.
Step 3: Sirohydrochlorin => Cobalt-sirohydrochlorin. Sirohydrochlorin + Cobalt ion <=> Cobalt-sirohydrochlorin + 2 H+ (R05807, EC 4.99.1.3). Catalysed by sirohydrochlorin cobaltochelatase: KNP414_06834.
Step 4: Cobalt-sirohydrochlorin => Cobalt-factor III. Cobalt-sirohydrochlorin + S-Adenosyl-L-methionine <=> Cobalt-factor III + S-Adenosyl-L-homocysteine (R05808, EC 2.1.1.151). Catalysed by precorrin-2/cobalt-factor-2 C20-methyltransferase: KNP414_06829.
Step 5: Cobalt-factor III => Cobalt-precorrin 4. S-Adenosyl-L-methionine + Cobalt-factor III + Reduced acceptor <=> S-Adenosyl-L-homocysteine + Cobalt-precorrin 4 + Acceptor (R11580, EC 2.1.1.272). Catalysed by cobalt-factor III methyltransferase: KNP414_06835.
Step 6: Cobalt-precorrin 4 => Cobalt-precorrin 5A. Cobalt-precorrin 4 + S-Adenosyl-L-methionine <=> Cobalt-precorrin 5A + S-Adenosyl-L-homocysteine (R05810, EC 2.1.1.271). Catalysed by precorrin-4/cobalt-precorrin-4 C11-methyltransferase: cbiF (KNP414_06828).
Step 7: Cobalt-precorrin 5A => Cobalt-precorrin 5B. Cobalt-precorrin 5A + H2O <=> Cobalt-precorrin 5B + Acetaldehyde (R07772, EC 3.7.1.12). Catalysed by cobalt-precorrin 5A hydrolase: KNP414_06827.
Step 8: Cobalt-precorrin 5B => Cobalt-precorrin 6. Cobalt-precorrin 5B + S-Adenosyl-L-methionine <=> Cobalt-precorrin 6 + S-Adenosyl-L-homocysteine (R07773, EC 2.1.1.195). Catalysed by cobalt-precorrin-5B (C1)-methyltransferase: cbiD (KNP414_06831).
Step 9: Cobalt-precorrin 6 => Cobalt-dihydro-precorrin 6. Cobalt-precorrin 6 + NADH + H+ <=> Cobalt-dihydro-precorrin 6 + NAD+ (R05812, EC 1.3.1.106). Catalysed by precorrin-6A/cobalt-precorrin-6A reductase: KNP414_06833.
Step 10: Cobalt-dihydro-precorrin 6 => Cobalt-precorrin 7. Cobalt-dihydro-precorrin 6 + S-Adenosyl-L-methionine <=> Cobalt-precorrin 7 + S-Adenosyl-L-homocysteine + CO2 (R07774, EC 2.1.1.196). Catalysed by precorrin-6B C5,15-methyltransferase / cobalt-precorrin-6B C5,C15-methyltransferase: KNP414_06830.
Step 11: Cobalt-precorrin 7 => Cobalt-precorrin 8. Cobalt-precorrin 7 + S-Adenosyl-L-methionine <=> Cobalt-precorrin 8 + S-Adenosyl-L-homocysteine (R07775, EC 2.1.1.289). Catalysed by precorrin-6B C5,15-methyltransferase / cobalt-precorrin-6B C5,C15-methyltransferase: KNP414_06830.
Step 12: Cobalt-precorrin 8 <=> Cobyrinate (R05814, EC 5.4.99.60). Catalysed by precorrin-8X/cobalt-precorrin-8 methylmutase: KNP414_06832.
Step 13: Cobyrinate => Cob(II)yrinate a,c diamide. Cobyrinate + 2 L-Glutamine + 2 ATP + 2 H2O <=> Cob(II)yrinate a,c diamide + 2 L-Glutamate + 2 ADP + 2 Orthophosphate (R05815, EC 6.3.5.11). Catalysed by cobyrinic acid a,c-diamide synthase: cobB (KNP414_06826).

[Reaction sequence 4 (genes listed for only part of it)]
Step 1: Cob(II)yrinate a,c diamide => Adenosyl cobyrinate a,c diamide. 2 ATP + 2 Cob(II)yrinate a,c diamide + [Reduced NADPH---hemoprotein reductase] <=> 2 Triphosphate + 2 Adenosyl cobyrinate a,c diamide + [Oxidized NADPH---hemoprotein reductase] (R12184, EC 2.5.1.17). Catalysed by cob(I)alamin adenosyltransferase: yvqK (KNP414_06789).
Step 2: Adenosyl cobyrinate a,c diamide => Adenosyl cobyrinate hexaamide. Reaction R05225. No gene is listed for this step.
Step 3: Adenosyl cobyrinate hexaamide => Adenosyl cobinamide. ATP + Adenosyl cobyrinate hexaamide + (R)-1-Aminopropan-2-ol <=> ADP + Orthophosphate + Adenosyl cobinamide (R07302, EC 6.3.1.10). Catalysed by adenosylcobinamide-phosphate synthase: KNP414_06792.
Step 4: Adenosyl cobinamide => Adenosyl cobinamide phosphate. Adenosyl cobinamide + ATP <=> Adenosyl cobinamide phosphate + ADP (R05221, EC 2.7.1.156). Catalysed by adenosylcobinamide kinase / adenosylcobinamide-phosphate guanylyltransferase: KNP414_06793. Alternatively: Adenosyl cobinamide + GTP <=> Adenosyl cobinamide phosphate + GDP (R06558, EC 2.7.1.156). Catalysed by adenosylcobinamide kinase / adenosylcobinamide-phosphate guanylyltransferase: KNP414_06793.
Alternative to steps 3-4: Adenosyl cobyrinate hexaamide => Adenosyl cobinamide phosphate. Adenosyl cobyrinate hexaamide + D-1-Aminopropan-2-ol O-phosphate + ATP <=> Adenosyl cobinamide phosphate + ADP + Orthophosphate (R06529, EC 6.3.1.10). Catalysed by adenosylcobinamide-phosphate synthase: KNP414_06792.
Step 5: Adenosyl cobinamide phosphate => Adenosine-GDP-cobinamide. Adenosyl cobinamide phosphate + GTP <=> Adenosine-GDP-cobinamide + Diphosphate (R05222, EC 2.7.7.62). Catalysed by adenosylcobinamide kinase / adenosylcobinamide-phosphate guanylyltransferase: KNP414_06793.
Step 6: New starting compound: Dimethylbenzimidazole => N1-(5-Phospho-alpha-D-ribosyl)-5,6-dimethylbenzimidazole. Nicotinate D-ribonucleotide + Dimethylbenzimidazole <=> Nicotinate + N1-(5-Phospho-alpha-D-ribosyl)-5,6-dimethylbenzimidazole + H+ (R04148, EC 2.4.2.21). Catalysed by nicotinate-nucleotide--dimethylbenzimidazole phosphoribosyltransferase: cobT (KNP414_06794).
Step 7: N1-(5-Phospho-alpha-D-ribosyl)-5,6-dimethylbenzimidazole => alpha-Ribazole. Reaction R04594. No gene is listed for this step.
Step 8: Adenosine-GDP-cobinamide + alpha-Ribazole => Cobamide coenzyme. Cobamide coenzyme + GMP <=> Adenosine-GDP-cobinamide + alpha-Ribazole (R05223, EC 2.7.8.26). Catalysed by adenosylcobinamide-GDP ribazoletransferase: KNP414_06791.

[Reaction sequence 5 (genes listed for only part of it)]
Step 1: Uroporphyrinogen III => Precorrin 2. Reaction R03194 (KNP414_06467), as in step 1 of reaction sequence 3.
Step 2: Precorrin 2 => Precorrin 3A. S-Adenosyl-L-methionine + Precorrin 2 <=> S-Adenosyl-L-homocysteine + Precorrin 3A + H+ (R03948, EC 2.1.1.130). Catalysed by precorrin-2/cobalt-factor-2 C20-methyltransferase: KNP414_06829.
Step 3: Precorrin 3A => Precorrin 3B. Reaction R05217. No gene is listed for this step.
Step 4: Precorrin 3B => Precorrin 4. Reaction R05180. No gene is listed for this step.
Step 5: Precorrin 4 => Precorrin 5. S-Adenosyl-L-methionine + Precorrin 4 <=> S-Adenosyl-L-homocysteine + Precorrin 5 (R05181, EC 2.1.1.133). Catalysed by precorrin-4/cobalt-precorrin-4 C11-methyltransferase: cbiF.
Step 6: Precorrin 5 => Precorrin 6X. Reaction R05219. No gene is listed for this step.
Step 7: Precorrin 6X => Precorrin 6Y. Precorrin 6Y + NADP+ <=> Precorrin 6X + NADPH + H+ (R05150, EC 1.3.1.54). Catalysed by precorrin-6A/cobalt-precorrin-6A reductase: KNP414_06833.
Step 8: Precorrin 6Y => Precorrin 8X. 2 S-Adenosyl-L-methionine + Precorrin 6Y <=> 2 S-Adenosyl-L-homocysteine + Precorrin 8X + CO2 (R05149, EC 2.1.1.132). Catalysed by precorrin-6B C5,15-methyltransferase / cobalt-precorrin-6B C5,C15-methyltransferase: KNP414_06830.
Step 9: Precorrin 8X <=> Hydrogenobyrinate (R05177, EC 5.4.99.61). Catalysed by precorrin-8X/cobalt-precorrin-8 methylmutase: KNP414_06832.
Step 10: Hydrogenobyrinate => Hydrogenobyrinate a,c diamide. Hydrogenobyrinate + 2 L-Glutamine + 2 ATP + 2 H2O <=> Hydrogenobyrinate a,c diamide + 2 Orthophosphate + 2 L-Glutamate + 2 ADP (R05224, EC 6.3.5.9). Catalysed by cobyrinic acid a,c-diamide synthase: cobB.
Step 11: Hydrogenobyrinate a,c diamide => Cob(II)yrinate a,c diamide. Reaction R05227. No gene is listed for this step.

[Further reactions]
Fe-coproporphyrin III => Heme. Fe-coproporphyrin III + 2 S-Adenosyl-L-methionine <=> Heme + 2 CO2 + 2 5'-Deoxyadenosine + 2 L-Methionine (R12002, EC 1.3.98.6). Catalysed by AdoMet-dependent heme synthase: KNP414_05143.
Cob(I)yrinate a,c diamide => Adenosyl cobyrinate a,c diamide. Cob(I)yrinate a,c diamide + ATP <=> Adenosyl cobyrinate a,c diamide + Triphosphate (R05220, EC 2.5.1.17). Catalysed by cob(I)alamin adenosyltransferase: yvqK.
Uroporphyrinogen I => Coproporphyrinogen I. Uroporphyrinogen I <=> Coproporphyrinogen I + 4 CO2 (R04972, EC 4.1.1.37). Catalysed by uroporphyrinogen decarboxylase: hemE.
Bilirubin beta-diglucuronide => D-Urobilinogen. Bilirubin beta-diglucuronide + 2 H2O + 3 Reduced acceptor <=> D-Urobilinogen + 2 D-Glucuronate + 3 Acceptor (R04979, EC 3.2.1.31). Catalysed by beta-glucuronidase: KNP414_01733, KNP414_03298, KNP414_04218, KNP414_04264.
Heme => Heme O. Heme + H2O + trans,trans-Farnesyl diphosphate <=> Heme O + Diphosphate (R07411, EC 2.5.1.141). Catalysed by heme o synthase: ctaB (KNP414_02094), KNP414_03700.
Heme O => Heme A. Heme O + H2O + 2 Acceptor <=> Heme A + 2 Reduced acceptor (R07412, EC 1.17.99.9). Catalysed by heme a synthase: KNP414_03728.
Heme => 5-Oxo-delta-bilirubin + Fe2+. Heme + 5 Reduced acceptor + 4 Oxygen <=> 5-Oxo-delta-bilirubin + Fe2+ + Formaldehyde + 5 Acceptor + 4 H2O (R10468, EC 1.14.99.48). Catalysed by heme oxygenase (staphylobilin-producing): KNP414_07671, KNP414_04593.
Adenosyl cobinamide => Adenosyl cobyrinate hexaamide. Adenosyl cobyrinate hexaamide + (R)-1-Aminopropan-2-ol <=> Adenosyl cobinamide + H2O (R05226, EC 3.5.1.90). Catalysed by adenosylcobinamide hydrolase: KNP414_01665.
Cob(I)alamin => Cobamide coenzyme. ATP + Cob(I)alamin <=> Triphosphate + Cobamide coenzyme (R01492, EC 2.5.1.17). Catalysed by cob(I)alamin adenosyltransferase: yvqK.
L-Threonine O-3-phosphate => D-1-Aminopropan-2-ol O-phosphate. L-Threonine O-3-phosphate <=> D-1-Aminopropan-2-ol O-phosphate + CO2 (R06530, EC 4.1.1.81). Catalysed by threonine-phosphate decarboxylase: KNP414_06790.
Cobinamide => Adenosyl cobinamide. ATP + Cobinamide <=> Triphosphate + Adenosyl cobinamide (R07268, EC 2.5.1.17). Catalysed by cob(I)alamin adenosyltransferase: yvqK.

The pathway described above: Porphyrin metabolism - Paenibacillus mucilaginosus KNP414
KEGG pathway pms00860
Class: Metabolism > Metabolism of cofactors and vitamins

[Modules complete in this genome]
Heme biosynthesis, plants and bacteria, glutamate => heme (M00121)
Heme biosynthesis, bacteria, glutamyl-tRNA => coproporphyrin III => heme (M00926)
